Organism: Sapajus apella. Proteins placed by automatic annotation (unreviewed entries).

Member: 4-hydroxybenzoate polyprenyltransferase (EC 2.5.1.39). Genes: UBIAD1 (A0A6J3JN12)
  menadiol + (2E,6E,10E)-geranylgeranyl diphosphate = menaquinol-4 + diphosphate [RHEA:74083]
  all-trans-decaprenyl diphosphate + 4-hydroxybenzoate = 4-hydroxy-3-(all-trans-decaprenyl)benzoate + diphosphate [RHEA:44564]

Pathway: menaquinone biosynthesis (quinol/quinone metabolism) in Sapajus apella.
